Ethanolamine degradation in Nocardia nova SH22a

Class: Amine and polyamine degradation. Proteins placed by automatic annotation (unreviewed entries).

Member: ethanolamine ammonia-lyase (EC 4.3.1.7). Genes: eutB (NONO_c71370, W5TRC4), eutC (NONO_c71360, W5TRY0)
  ethanolamine = acetaldehyde + NH4(+) [RHEA:15313]
